Pathway: Nucleotide excision repair - Rufibacter radiotolerans
KEGG pathway ruf03420
Organism: Rufibacter radiotolerans (Prokaryotes > Bacteria > Bacteroidota > Rufibacter)
Projected from a reference pathway through KEGG orthologs, so not all of it need apply to this organism.
Only part of this genome's gene assignments is listed here.
Class: Genetic Information Processing > Replication and repair

## Genes
- TH63_06355: DNA ligase [K01972; EC 6.5.1.2]
- TH63_18305: DNA polymerase I [K02335; EC 2.7.7.7]
- TH63_05480: ATP-dependent DNA helicase [K03657; EC 5.6.2.4]
- TH63_15185: transcription-repair coupling factor [K03723; EC 5.6.2.4]
